A KEGG organism pathway
Organism: Variovorax xiamenensis (Prokaryotes > Bacteria > Betaproteobacteria > Variovorax)
Genes are placed on KEGG's reference pathway by orthology. The organism may not use every step.
Only part of this genome's gene assignments is listed here.

[Interactions and regulation (reference wiring, genes placed by orthology)]
* cheA activates SFB74_25245 [cheB] by phosphorylation.
* The complex of fliM + fliG acts indirectly on motA.
* D-Ribose activates SFB74_02600 [rbsB]/SFB74_08190 [rbsB].

[Genes]
* fliG (SFB74_25335): flagellar motor switch protein FliG [K02410]
* fliM (SFB74_25365): flagellar motor switch protein FliM [K02416]
* motA (SFB74_25275): chemotaxis protein MotA [K02556]
* cheA (SFB74_25265): two-component system, chemotaxis family, sensor kinase CheA [K03407; EC 2.7.13.3]
* cheD (SFB74_25250): chemotaxis protein CheD [K03411; EC 3.5.1.44]
* SFB74_25245: chemotaxis response regulator protein-glutamate methylesterase [K03412; EC 3.1.1.61, 3.5.1.44]
* cheZ (SFB74_25235): chemotaxis protein CheZ [K03414]
* SFB74_02600: substrate-binding domain-containing protein [K10439]
* SFB74_08190: ABC transporter substrate-binding protein [K10439]

This pathway is Bacterial chemotaxis - Variovorax xiamenensis.
KEGG pathway vaw02030
Class: Cellular Processes > Cell motility

Chemotaxis is the process by which cells sense chemical gradients in their environment and then move towards more favorable conditions. In chemotaxis, events at the receptors control autophosphorylation of the CheA histidine kinase, and the phosphohistidine is the substrate for the response regulator CheY, which catalyzes the transfer of the phosphoryl group to a conserved aspartate. The resulting CheY-P can interact with the switch mechanism in the motor. This interaction causes a change in behavior, such as in direction or speed of rotation of flagella.
